Chlorella Ohadii GEM (fayazsoleymani/c_ohadii_GEM): L-glutamate degradation IV
Organism: Chlorella ohadii
4 reactions and 4 genes.
The model file names no subsystems; reactions are grouped by the subsystem or pathway that their identifiers have in BiGG, VMH, KEGG or MetaCyc, so a group may be only a fragment of its pathway.

1. succinate semialdehyde dehydrogenase;succinate semialdehyde dehydrogenase (NAD+);succinate-semialdehyde dehydrogenase (NAD+), EC 1.2.1.24
   succinate semialdehyde [chloroplast] + H2O [chloroplast] + NAD+ [chloroplast] + 1.47843e-05 prot_KAI7838657.1 [0] => 2 H+ [chloroplast] + NADH [chloroplast] + succinate [chloroplast]
   Genes: KAI7841059.1
   KEGG R00713

2. glutamate decarboxylase;glutamate decarboxylase B;glutamate decarboxylase A, EC 4.1.1.15
   H+ [cytoplasm] + L-glutamate [cytoplasm] => pmet_GLUTDECARBOX-RXN [0]
   Genes: KAI7839398.1 or KAI7843098.1
   KEGG R00261

3. 4-aminobutyrate transaminase;gamma-aminobutyrate transaminase;4-aminobutyrate aminotransferase, EC 2.6.1.19
   2-oxoglutarate [mitochondrion] + 4-aminobutanoate [mitochondrion] + 7.63583e-05 prot_KAI7844818.1 [0] => L-glutamate [mitochondrion] + succinate semialdehyde [mitochondrion]
   Genes: KAI7841462.1
   KEGG R01648

4. succinate semialdehyde reductase (NADPH)
   succinate semialdehyde [chloroplast] + H+ [chloroplast] + NADPH [chloroplast] + 1.43507e-05 prot_KAI7846072.1 [0] => NADP+ [chloroplast] + 4-hydroxybutanoate [chloroplast]
   Genes: KAI7841059.1